Organism: Oryza sativa ssp. indica
Source: MapMan bin assignment (PLAZA 5.0)

Poly(A) polymerase activity (6):
OsR498G0203263700.01, OsR498G0714996300.01, OsR498G0305812400.01, OsR498G0612762400.01, OsR498G0612273700.01, OsR498G0101843400.01

Cleavage and Specificity Factor (CPSF) complex (11):
OsR498G0101815600.01, OsR498G0102704600.01, OsR498G0306966300.01, OsR498G0307378800.01, OsR498G0407837000.01, OsR498G0613174100.01, OsR498G0715015300.01, OsR498G0917394900.01, OsR498G0917972400.01, OsR498G1018765300.01, OsR498G1221016000.01

Cleavage Stimulatory Factor (CstF) complex (4):
OsR498G0511173300.01 OsR498G1119507100.01 OsR498G1221912900.01 OsR498G0307064900.01

Cleavage Factor I (CF-Im) complex (4):
OsR498G0816028000.01, OsR498G0816360800.01, OsR498G0409510200.01, OsR498G0917679000.01

Cleavage Factor II (CF-IIm) complex (3):
OsR498G0815333200.01, OsR498G0917963000.01, OsR498G0203225100.01

MapMan bin: RNA processing > RNA 3'-end processing > mRNA polyadenylation
Identifier: 16.3.1
Parent bin: RNA processing > RNA 3'-end processing
Child terms with annotated genes: RNA processing > RNA 3'-end processing > mRNA polyadenylation > poly(A) RNA polymerase activity (6); RNA processing > RNA 3'-end processing > mRNA polyadenylation > Cleavage and Polyadenylation Specificity Factor (CPSF) complex (11); RNA processing > RNA 3'-end processing > mRNA polyadenylation > Cleavage Stimulatory Factor (CstF) complex (4); RNA processing > RNA 3'-end processing > mRNA polyadenylation > Cleavage Factor I (CF-Im) complex (4); RNA processing > RNA 3'-end processing > mRNA polyadenylation > Cleavage Factor II (CF-IIm) complex (3)
